Unassigned in Syntrophus aciditrophicus SB
Subsystem of AGORA2 Syntrophus aciditrophicus SB, a genome-scale metabolic model of Syntrophus aciditrophicus SB, version 2.01. It holds 6 reactions and 7 genes.

reaction | equation | compartment | EC | gene rule | PMID
OAADC: Oxaloacetate Decarboxylase | H+ + Oxaloacetate → CO2 + Pyruvate | cytosol | 1.1.1.38, 1.1.1.40, 4.1.1.-, 4.1.1.3 | SYN_RS05480 or SYN_RS01170 or SYN_RS01160 | -
r0318i: Propanoate:CoA ligase (AMP-forming) irreversible | ATP + H+ + Propionate → Propinol adenylate + Diphosphate | cytosol | - | SYN_RS12525 or SYN_RS11640 | -
r0220: Propinol Adenylate:Coa Ligase (AMP-Forming) Ec:6.2.1.17 Ec:6.2.1.1 | Propinol adenylate + CoA ⇌ AMP + H+ + Propanoyl-CoA | cytosol | 6.2.1.17 | SYN_RS11640 or SYN_RS12525 | -
r0339: ATP:(R)-Glycerate 3-Phosphotransferase Ec:2.7.1.31 | ATP + D-glycerate → 3-Phospho-D-glycerate + ADP + H+ | cytosol | 2.7.1.31 | SYN_RS13200 | -
r0422: Isocitrate:NADP+ Oxidoreductase (Decarboxylating) Ec:1.1.1.42 | Isocitrate + NADP+ ⇌ oxalatosuccinate(3-) + H+ + NADPH | cytosol | 1.1.1.42 | SYN_RS09100 | -
r0082: Oxalosuccinate:NADP+ Oxidoreductase (Decarboxylating) Ec:1.1.1.42 | oxalatosuccinate(3-) + H+ → 2-Oxoglutarate + CO2 | cytosol | 1.1.1.42 | SYN_RS09100 | -

Genes: SYN_RS05480, SYN_RS01170, SYN_RS01160, SYN_RS09100, SYN_RS11640, SYN_RS12525, SYN_RS13200